Organism: Corchorus capsularis
Source: CcapsularisCyc enzyme list, placed on PMN pathways by enzyme name (computationally predicted pathway/genome database)

Reactions in order:
1. acetyl-CoA + L-glutamate => N-acetyl-L-glutamate + coenzyme A + H+ (EC 2.3.1.1)
   enzyme: N-acetylglutamate synthase, encoded by CCACVL1_21275, CCACVL1_26536
2. N-acetyl-L-glutamate + ATP => N-acetylglutamyl-phosphate + ADP (EC 2.7.2.8)
   enzyme: acetylglutamate kinase, encoded by CCACVL1_17965
3. H+ + N-acetylglutamyl-phosphate + NADPH => N-acetyl-L-glutamate 5-semialdehyde + NADP+ + phosphate (EC 1.2.1.38)
   enzyme: N-acetylglutamylphosphate reductase, encoded by CCACVL1_11317
4. L-glutamate + N-acetyl-L-glutamate 5-semialdehyde <=> N-acetyl-L-ornithine + 2-oxoglutarate (EC 2.6.1.11)
   enzyme: N-acetylornithine aminotransferase, encoded by CCACVL1_27767
5. N-acetyl-L-ornithine + H2O => L-ornithine + acetate (EC 3.5.1.16)
   enzyme: acetylornithine deacetylase, encoded by CCACVL1_15117

Genes (6): CCACVL1_21275, CCACVL1_26536, CCACVL1_17965, CCACVL1_11317, CCACVL1_27767, CCACVL1_15117

This is the pathway L-ornithine biosynthesis I

Identifier: GLUTORN-PWY
Pathway class: L-Ornithine Biosynthesis
Part of: L-arginine biosynthesis I (via L-ornithine)
Evidence in the reference record: experimental

Summary (from the reference record of this pathway):
The non-protein amino acid ornithine is an important precursor involved in the biosynthesis of several compounds including arginine and proline, and polyamines. In plants ornithine is believed to be synthesized from glutamate via acetylated intermediates [PMID 16122935]. Two alternative routes have been proposed, the liner pathway (depicted here), and the cyclic pathway (arginine biosynthesis II (acetyl cycle)). In the linear pathway, acetylornithine deacetylase (NAOD) is required for releasing ornithine from acetylornithine in the last step. NAOD activity has not been reported in plants however putative acetylornithine deacetlyase coding genes exist in plants [PMID 16122935].
